Target: FEM1C
Organism: Homo sapiens
Evidence: text mining, prediction, high-throughput screens or automatic expansion of pathway diagrams; not curated as such by hand
Identifier: Q96JP0
Protein name: Protein fem-1 homolog C

Text-mined or predicted regulation:
Transcription factors without a cited paper, each regulates transcription of FEM1C: CEBPA, CTCF, EGR1, ESR1, FOXA1, FOXP1, HNF4A, PRDM14, STAT1, TFAP2C [PAZAR, DoRothEA confidence D]; EPAS1 [HOCOMOCO, PAZAR, DoRothEA confidence C]; SETDB1 [ENCODE-proximal]